Pseudomonas_syringae_pv._aesculi_str._2250_SEED_model (yw595/SEED), a genome-scale metabolic model of Pseudomonas amygdali pv. aesculi str. 2250: subsystems with one or two reactions
The model file names no subsystems; reactions are grouped by the subsystem or pathway that their identifiers have in BiGG, VMH, KEGG or MetaCyc, so a group may be only a fragment of its pathway.

Carbon fixation in photosynthetic organisms
- D-fructose-6-phosphate + Glyceraldehyde3-phosphate <=> D-Xylulose5-phosphate + D-Erythrose4-phosphate in the cytosol. D-Fructose 6-phosphate:D-glyceraldehyde-3-phosphate glycolaldehyde (EC 2.2.1.1), encoded by (peg.642 and peg.643) or (peg.801).
- Sedoheptulose 1,7-bisphosphate <=> Glycerone-phosphate + D-Erythrose4-phosphate in the cytosol. Sedoheptulose 1,7-bisphosphate D-glyceraldehyde-3-phosphate-lyase (EC 4.1.2.13), encoded by peg.796.

Lipoic acid metabolism
- ATP + H+ + Lipoate <=> PPi + Lipoyl-AMP in the cytosol. ATP:lipoate adenylyltransferase (EC 2.7.7.63), encoded by peg.4651.

ATP biosynthesis
- ADP [cytosol] + Phosphate [cytosol] + 4 H+ [extracellular] <=> H2O [cytosol] + ATP [cytosol] + 3 H+ [cytosol]. ATP synthase (four protons for one ATP) (EC 3.6.3.14, 7.1.2.2), encoded by peg.2988 and peg.2989 and peg.2990 and peg.2991 and peg.2992 and peg.2993 and peg.2994 and peg.2995 and peg.2996.

long-chain fatty acid activation
- ATP + CoA + H+ + ocdca => PPi + AMP + strcoa in the cytosol. fatty-acid--CoA ligase (octadecanoate) (EC 6.2.1.3), encoded by (peg.1070 and peg.5047 and peg.5048) or (peg.5077).
- ATP + CoA + H+ + Myristic acid => PPi + AMP + Myristoyl-CoA in the cytosol. fatty-acid--CoA ligase (tetradecanoate) (EC 6.2.1.3), encoded by (peg.1070 and peg.5047 and peg.5048) or (peg.5077).

Butirosin and neomycin biosynthesis
- NADPH + FMN + H+ => NADP + FMNH2 in the cytosol. FMNH2:NADP+ oxidoreductase (EC 1.5.1.29), encoded by peg.3941.
- NADH + FMN + H+ => NAD + FMNH2 in the cytosol. FMNH2:NAD+ oxidoreductase (EC 1.5.1.29), encoded by peg.3941.

arsenic detoxification (mammals)
- Arsenite [cytosol] <=> Arsenite [extracellular]. arsenite transporter via uniport, encoded by peg.4176.

Butanoate metabolism
- NAD + D-Malate => NADH + CO2 + Pyruvate in the cytosol. (R)-Malate:NAD+ oxidoreductase (decarboxylating) (EC 1.1.1.83), encoded by (peg.3506) or (peg.1130).

aerobic respiration I (cytochrome c)
- NADH + H+ + Ubiquinone-8 => NAD + Ubiquinol-8 in the cytosol. NADH dehydrogenase (ubiquinone-8 ) (EC 1.6.5.2, 1.6.5.3, 1.6.5.9), encoded by peg.4811.
- Succinate + Ubiquinone-8 <=> Fumarate + Ubiquinol-8 in the cytosol. succinate dehydrogenase (irreversible) (EC 1.3.99.1), encoded by peg.563 and peg.564 and peg.565 and peg.566.

catechol degradation to beta-ketoadipate
- Muconolactone <=> 3-oxoadipate-enol-lactone in the cytosol. 2-Oxo-2,5-dihydrofuran-5-acetate delta3-delat2-isomerase (EC 5.3.3.4), encoded by peg.375.
- Muconolactone <=> H+ + cis,cis-Muconate in the cytosol. 2,5-Dihydro-5-oxofuran-2-acetate lyase (decyclizing) (EC 5.5.1.1), encoded by peg.376 and peg.377.

glycerol-3-phosphate to cytochrome bo oxidase electron transfer
- Glycerol-3-phosphate + Ubiquinone-8 => Glycerone-phosphate + Ubiquinol-8 in the cytosol. glycerol-3-phosphate dehydrogenase (ubiquinone-8) (EC 1.1.5.3, 1.1.99.5), encoded by peg.4328.
- Glycerol-3-phosphate + 2-Demethylmenaquinone 8 => Glycerone-phosphate + 2-Demethylmenaquinol 8 in the cytosol. glycerol-3-phosphate dehydrogenase (demethylmenaquinone-8) (EC 1.1.5.3, 1.1.99.5), encoded by peg.4328.

pentose phosphate pathway (oxidative branch) I
- NADP + D-glucose-6-phosphate <=> NADPH + H+ + 6-phospho-D-glucono-1-5-lactone in the cytosol. D-Glucose-6-phosphate:NADP+ 1-oxoreductase (EC 1.1.1.363, 1.1.1.49), encoded by (peg.65) or (peg.1217).

superoxide radicals degradation
- 2 O2- => O2 + H2O2 in the cytosol. Superoxide:superoxide oxidoreductase (EC 1.15.1.1), encoded by (peg.1143 and peg.611) or (peg.879).

molybdenum cofactor biosynthesis
- H2O [cytosol] + ATP [cytosol] + Molybdate [extracellular] => ADP [cytosol] + Phosphate [cytosol] + H+ [cytosol] + Molybdate [cytosol]. molybdate transport via ABC system (EC 3.6.3.29, 3.A.1.8.-), encoded by peg.768 and peg.769 and peg.770.

Methane metabolism
- D-fructose-1,6-bisphosphate <=> Glycerone-phosphate + Glyceraldehyde3-phosphate in the cytosol. D-Fructose-1,6-bisphosphate D-glyceraldehyde-3-phosphate-lyase (EC 4.1.2.13), encoded by peg.796.
- H2O + D-fructose-1,6-bisphosphate => Phosphate + H+ + D-fructose-6-phosphate in the cytosol. D-Fructose-1,6-bisphosphate 1-phosphohydrolase (EC 3.1.3.11), encoded by peg.4119.

Cyanoamino acid metabolism
- L-Glutamate + L-3-Cyanoalanine <=> H2O + gamma-Glutamyl-beta-cyanoalanine in the cytosol. (5-Glutamyl)-peptide:amino-acid 5-glutamyltransferase (EC 2.3.2.2), encoded by peg.2729 and peg.5090.

Selenocompound metabolism
- H2O + ATP + Selenide <=> Phosphate + AMP + 2 H+ + Selenophosphate in the cytosol. ATP:selenide, water phosphotransferase (EC 2.7.9.3), encoded by peg.5095.

pyruvate to cytochrome bo oxidase electron transfer
- H2O + Pyruvate + Ubiquinone-8 => CO2 + Acetate + Ubiquinol-8 in the cytosol. pyruvate oxidase (EC 1.2.2.2, 1.2.5.1), encoded by peg.3901.

superpathway of purine nucleotides de novo biosynthesis II
- ATP + Formate + GAR => ADP + Phosphate + H+ + N-Formyl-GAR in the cytosol. glycinamide ribonucleotide transformylase (EC 2.1.2.-), encoded by peg.77.

L-lysine biosynthesis I
- Pyruvate + L-Aspartate4-semialdehyde => 2 H2O + H+ + Dihydrodipicolinate in the cytosol. L-Aspartate-4-semialdehyde hydro-lyase (adding pyruvate and (EC 4.2.1.52), encoded by peg.1302 and peg.4872.

superpathway of chorismate metabolism
- H2O + GTP => Formate + H+ + 7,8-Dihydroneopterin 3'-triphosphate in the cytosol. GTP 7,8-8,9-dihydrolase (EC 3.5.4.16), encoded by (peg.3433) or (peg.2211) or (peg.730).

D-Alanine metabolism
- L-Alanine <=> D-Alanine in the cytosol. L-Alanine racemase (EC 5.1.1.1), encoded by peg.1631.
- ATP + 2 D-Alanine => ADP + Phosphate + H+ + Ala-Ala in the cytosol. D-AlanineD-Alanine ligase (ADP-forming) (EC 6.3.2.4), encoded by (peg.932) or (peg.4340).

superpathway of histidine, purine, and pyrimidine biosynthesis
- S-Dihydroorotate + Ubiquinone-8 => Orotate + Ubiquinol-8 in the cytosol. dihydoorotic acid dehydrogenase (quinone8) (EC 1.3.3.1, 1.3.5.2), encoded by peg.4012.

Lipid A-core biosynthesis (E. coli K-12)
- kdo2-lipid a + ADP-L-glycero-D-manno-heptose <=> ADP + heptosyl-kdo2-lipidA in the cytosol. heptosyltransferase I (LPS core synthesis) (EC 2.4.1.-), encoded by peg.1503.
- ADP-L-glycero-D-manno-heptose + heptosyl-kdo2-lipidA <=> ADP + heptosyl-heptosyl-kdo2-lipidA in the cytosol. heptosyltransferase II (LPS core synthesis) (EC 2.4.1.-), encoded by peg.1502.

TCA cycle VII (acetate-producers)
- L-Malate + Ubiquinone-8 <=> Oxaloacetate + Ubiquinol-8 in the cytosol. Malate dehydrogenase (ubiquinone 8 as acceptor) (EC 1.1.5.4, 1.1.99.16), encoded by peg.2253 and peg.519.

Taurine and hypotaurine metabolism
- Phosphate + Acetyl-CoA + H+ <=> CoA + Acetylphosphate in the cytosol. Acetyl-CoA:orthophosphate acetyltransferase (EC 2.3.1.8), encoded by peg.2224.
- O2 + 2-Oxoglutarate + Taurine => CO2 + Succinate + Sulfite + Aminoacetaldehyde in the cytosol. Taurine, 2-oxoglutarate:O2 oxidoreductase (sulfite-forming) (EC 1.14.11.17), encoded by (peg.816) or (peg.3380) or (peg.4086).

enterobacterial common antigen biosynthesis
- UDP-N-acetylglucosamine + Undecaprenylphosphate <=> UMP + Undecaprenyl diphospho N-acetyl-glucosamine in the cytosol. UDP-N-acetylglucosamine:undecaprenylphosphate N-acetylglucosamine -1-phosphate transferase (EC 2.7.8.33), encoded by peg.3292.

choline-O-sulfate degradation
- H2O + Choline sulfate => Sulfate + H+ + Choline in the cytosol. Choline sulfate sulfohydrolase (EC 3.1.6.6), encoded by peg.1815.

rubber biosynthesis
- Isopentenyldiphosphate + Farnesyldiphosphate => PPi + trans,trans,cis-Geranylgeranyl diphosphate in the cytosol. Farnesyl diphosphate:Isopentenyl diphosphate farnesyl transferase (EC 2.5.1.-), encoded by peg.5171.

glycerol degradation I
- Glycerol [cytosol] <=> Glycerol [extracellular]. glycerol transport in/out via diffusion reversible, encoded by peg.4325.

ophiobolin F biosynthesis
- Isopentenyldiphosphate + Geranylgeranyl diphosphate => PPi + pendp in the cytosol. GGTT (EC 2.5.1.81), encoded by (peg.5100) or (peg.428).

Biosynthesis of siderophore group nonribosomal peptides
- H2O + Isochorismate => Pyruvate + 2,3-Dihydroxy-2,3-dihydrobenzoate in the cytosol. Isochorismate pyruvate-hydrolase (EC 3.3.2.1), encoded by (peg.623 and peg.625) or (peg.3436).

superpathway of (Kdo)2-lipid A biosynthesis
- D-Arabinose5-phosphate <=> D-Ribulose5-phosphate in the cytosol. D-Arabinose-5-phosphate ketol-isomerase (EC 5.3.1.13), encoded by peg.889.

Carbon fixation pathways in prokaryotes
- FAD + Succinate <=> Fumarate + FADH2 in the cytosol. Succinate:(acceptor) oxidoreductase (EC 1.3.99.1), encoded by peg.563 and peg.564 and peg.565 and peg.566.

(aminomethyl)phosphonate degradation
- H2O + PPi => 2 Phosphate + 2 H+ in the cytosol. Pyrophosphate phosphohydrolase (EC 3.6.1.1), encoded by peg.1599.

superpathway of phospholipid biosynthesis I (bacteria)
- Glycerol-3-phosphate + strcoa => CoA + 1-octadecanoyl-sn-glycerol 3-phosphate in the cytosol. stearoyl-glycerol-3-phosphate O-acyltransferase (EC 2.3.1.15), encoded by (peg.129) or (peg.2902 and peg.3209).

aminopropanol phosphate biosynthesis II
- H+ + L-2-Amino-acetoacetate => CO2 + Aminoacetone in the cytosol. L-2-amino-3-oxobutanoate decarboxylation (spontaneous), spontaneous (no gene).

Tropane, piperidine and pyridine alkaloid biosynthesis
- 2-Aminoadipate 6-semialdehyde => H2O + H+ + delta1-Piperideine-6-L-carboxylate in the cytosol. 2-Aminoadipate 6-semialdehyde (EC 1.4.1.18), spontaneous (no gene).

L-isoleucine degradation I
- NAD + CoA + 3MOP <=> NADH + CO2 + 2-Methylbutyryl-CoA in the cytosol. (S)-3-methyl-2-oxopentanoate:NAD+ 2-oxidoreductase (EC 1.2.1.25), encoded by AUTOCOMPLETION.